Organism: Chenopodium quinoa
Source: MapMan bin assignment (MapMan store resource 546)

Genes assigned to this bin (2):
- aur62043065-ra
- aur62032477-ra

MapMan bin: Protein homeostasis > ubiquitin-proteasome system > ubiquitin-fold protein conjugation > RUB/NEDD8 conjugation (neddylation) > RUB activating E1 heterodimer > small component AXR1/AXL
Identifier: 19.2.2.3.2.2
Parent bin: Protein homeostasis > ubiquitin-proteasome system > ubiquitin-fold protein conjugation > RUB/NEDD8 conjugation (neddylation) > RUB activating E1 heterodimer
